Riboflavin/FAD biosynthesis in Paenarthrobacter aurescens TC1 ATCC BAA-1386

Genome GCF_000014925.1 (Actinomycetota); 8 of 12 orthologous groups present.

- ribA, GTP cyclohydrolase II (COG0807; EC 3.5.4.25): AAUR_RS09130 (WP_014921428.1, 234 aa)
  GTP + 4 H2O = 2,5-diamino-6-hydroxy-4-(5-phosphoribosylamino)-pyrimidine + formate + 2 phosphate + 3 H(+)
- ArfB, 2-amino-5-formylamino-6-ribosylaminopyrimidin-4-one 5'-monophosphate deformylase (COG1402; EC 3.5.1.102): AAUR_RS21220 (WP_011776845.1, 233 aa), AAUR_RS23295 (WP_011777237.1, 281 aa)
  2-amino-5-formylamino-6-(5-phospho-D-ribosylamino)pyrimidin-4(3H)-one + H2O = 2,5-diamino-6-(1-D-ribosylamino)pyrimidin-4(3H)-one 5'-phosphate + formate + H(+)
- RibD1, Diaminohydroxyphosphoribosylaminopyrimidine deaminase (COG0117; EC 3.5.4.26): AAUR_RS09115 (WP_011774522.1, 373 aa)
  2,5-diamino-6-hydroxy-4-(5-phosphoribosylamino)-pyrimidine + H2O + H(+) = 5-amino-6-(5-phospho-D-ribosylamino)uracil + NH4(+)
- RibD2, 5-amino-6-(5-phosphoribosylamino)uracil reductase (COG1985; EC 1.1.1.193): AAUR_RS09115 (WP_011774522.1, 373 aa)
  5-amino-6-(5-phospho-D-ribitylamino)uracil + NADP(+) = 5-amino-6-(5-phospho-D-ribosylamino)uracil + NADPH + H(+)
- RibB, 3,4-dihydroxy-2-butanone 4-phosphate synthase (COG0108; EC 4.1.99.12): AAUR_RS09125 (WP_014921427.1, 231 aa)
  D-ribulose 5-phosphate = (2S)-2-hydroxy-3-oxobutyl phosphate + formate + H(+)
- RibE, 6,7-dimethyl-8-ribityllumazine synthase (COG0054; EC 2.5.1.78): AAUR_RS09135 (WP_011774524.1, 161 aa)
  (2S)-2-hydroxy-3-oxobutyl phosphate + 5-amino-6-(D-ribitylamino)uracil = 6,7-dimethyl-8-(1-D-ribityl)lumazine + phosphate + 2 H2O + H(+)
- RibC, Riboflavin synthase (COG0307; EC 2.5.1.9): AAUR_RS09120 (WP_011774523.1, 209 aa)
  2 6,7-dimethyl-8-(1-D-ribityl)lumazine + H(+) = 5-amino-6-(D-ribitylamino)uracil + riboflavin
- RibF1, FAD synthase (COG0196; EC 2.7.7.2): AAUR_RS07835 (WP_011774280.1, 327 aa)
  FMN + ATP + H(+) = FAD + diphosphate
Not found in this genome: gch3 (COG2429), RibCA (COG1731), RifK (COG1339), RibL (COG0615)
